RNA processing > organelle machinery > RNA modification > C-to-U RNA editing > PPR-type RNA editing factor activities > RNA editing factor (CREF3)
Fragaria vesca, MapMan bin assignment (PLAZA 5.0)

Identifier: 16.11.3.3.4.33
Parent bin: RNA processing > organelle machinery > RNA modification > C-to-U RNA editing > PPR-type RNA editing factor activities

Genes assigned to this bin (1):
- FvH4_1g28620
